L-lysine biosynthesis via AAA pathway in Ophiostoma piceae UAMH 11346

Class: Amino-acid biosynthesis. Proteins placed by automatic annotation (unreviewed entries).

Sub-pathway: L-alpha-aminoadipate from 2-oxoglutarate
Step 1 of 5: homocitrate synthase (EC 2.3.3.14). Genes: F503_00855 (S3C5J6)
  acetyl-CoA + 2-oxoglutarate + H2O = (2R)-homocitrate + CoA + H(+) [RHEA:12929]
Step 3 of 5: homoaconitate hydratase (EC 4.2.1.36). Genes: F503_02151 (S3BXY4)
  (2R,3S)-homoisocitrate = cis-homoaconitate + H2O [RHEA:15485]

Sub-pathway: L-lysine from L-alpha-aminoadipate (fungal route)
Step 1 of 3: L-2-aminoadipate reductase (EC 1.2.1.95); L-aminoadipate-semialdehyde dehydrogenase (EC 1.2.1.31). Genes: F503_06058 (S3CW62)
  (S)-2-amino-6-oxohexanoate + AMP + diphosphate + NADP(+) = L-2-aminoadipate + NADPH + ATP + H(+) [RHEA:46936]
  (S)-2-amino-6-oxohexanoate + NAD(+) + H2O = L-2-aminoadipate + NADH + 2 H(+) [RHEA:12308]
  (S)-2-amino-6-oxohexanoate + NADP(+) + H2O = L-2-aminoadipate + NADPH + 2 H(+) [RHEA:12304]
Step 3 of 3: saccharopine dehydrogenase (NAD(+), L-lysine-forming) (EC 1.5.1.7). Genes: F503_06651 (S3CB44)
  L-saccharopine + NAD(+) + H2O = L-lysine + 2-oxoglutarate + NADH + H(+) [RHEA:12440]
